Pathway: Carbon fixation pathways in prokaryotes - Neisseria chenwenguii
KEGG pathway nei00720
Organism: Neisseria chenwenguii (Prokaryotes > Bacteria > Betaproteobacteria > Neisseria)
Projected from a reference pathway through KEGG orthologs, so not all of it need apply to this organism.
Class: Metabolism > Energy metabolism

Phosphate acetyltransferase-acetate kinase pathway, acetyl-CoA => acetate (module M00579, complete in this genome):
1. Acetyl-CoA <=> Acetyl phosphate. Acetyl-CoA + Orthophosphate <=> CoA + Acetyl phosphate (R00230, EC 2.3.1.8). Catalysed by phosphate acetyltransferase: BG910_09035.
2. Acetyl phosphate <=> Acetate. ATP + Acetate <=> ADP + Acetyl phosphate (R00315, EC 2.7.2.1). Catalysed by acetate kinase: BG910_08930.

Reductive citrate cycle (Arnon-Buchanan cycle) (module M00173, partly present):
1. Acetyl-CoA => Pyruvate. Reaction R01196 or R10866. No gene is listed for this step.
2. Pyruvate => Phosphoenolpyruvate. ATP + Pyruvate + H2O <=> AMP + Phosphoenolpyruvate + Orthophosphate (R00199, EC 2.7.9.2). Catalysed by pyruvate, water dikinase: BG910_09260.
3. Phosphoenolpyruvate => Oxaloacetate. Orthophosphate + Oxaloacetate <=> H2O + Phosphoenolpyruvate + CO2 (R00345, EC 4.1.1.31). Catalysed by phosphoenolpyruvate carboxylase: BG910_04590.
4. Oxaloacetate => (S)-Malate. Reaction R00342. No gene is listed for this step.
5. (S)-Malate <=> Fumarate. (S)-Malate <=> Fumarate + H2O (R01082, EC 4.2.1.2). Catalysed by fumarate hydratase, class I: BG910_11300.
6. Fumarate <=> Succinate. Quinone + Succinate <=> Hydroquinone + Fumarate (R02164, EC 1.3.5.1). Catalysed by succinate dehydrogenase flavoprotein subunit: sdhA (BG910_01955); succinate dehydrogenase iron-sulfur subunit: sdhB (BG910_01950); succinate dehydrogenase cytochrome b subunit: sdhC (BG910_01965); succinate dehydrogenase membrane anchor subunit: sdhD (BG910_01960).
7. Succinate => Succinyl-CoA. ATP + Succinate + CoA <=> ADP + Orthophosphate + Succinyl-CoA (R00405, EC 6.2.1.5). Catalysed by succinyl-CoA synthetase alpha subunit: BG910_01905; succinyl-CoA synthetase beta subunit: BG910_01910.
8. Succinyl-CoA => 2-Oxoglutarate. Reaction R01197. No gene is listed for this step.
9. 2-Oxoglutarate => Isocitrate. Isocitrate + NADP+ <=> 2-Oxoglutarate + CO2 + NADPH + H+ (R00267, EC 1.1.1.42). Catalysed by isocitrate dehydrogenase: BG910_02305.
10. Isocitrate => cis-Aconitate. Isocitrate <=> cis-Aconitate + H2O (R01900, EC 4.2.1.3). Catalysed by aconitate hydratase 2 / 2-methylisocitrate dehydratase: acnB (BG910_09890).
11. cis-Aconitate => Citrate. Citrate <=> cis-Aconitate + H2O (R01325, EC 4.2.1.3). Catalysed by aconitate hydratase 2 / 2-methylisocitrate dehydratase: acnB.
12. Citrate => (3S)-Citryl-CoA. Reaction R01322. No gene is listed for this step.
13. (3S)-Citryl-CoA => Oxaloacetate + Acetyl-CoA. Reaction R00354. No gene is listed for this step.

Further reactions:
Acetyl-CoA => Malonyl-CoA. ATP + Acetyl-CoA + HCO3- <=> ADP + Orthophosphate + Malonyl-CoA (R00742, EC 6.4.1.2). Catalysed by acetyl-CoA carboxylase, biotin carboxylase subunit: accC (BG910_03260); acetyl-CoA carboxylase carboxyl transferase subunit alpha: BG910_11655; acetyl-CoA carboxylase carboxyl transferase subunit beta: BG910_02260; acetyl-CoA carboxylase biotin carboxyl carrier protein: accB (BG910_03255).
Formate + Tetrahydrofolate => 10-Formyltetrahydrofolate. Tetrahydrofolate + Formate + ATP <=> ADP + Orthophosphate + 10-Formyltetrahydrofolate (R00943, EC 6.3.4.3). Catalysed by formate--tetrahydrofolate ligase: BG910_07745.
10-Formyltetrahydrofolate => 5,10-Methenyltetrahydrofolate. 5,10-Methenyltetrahydrofolate + H2O <=> 10-Formyltetrahydrofolate + H+ (R01655, EC 3.5.4.9). Catalysed by methylenetetrahydrofolate dehydrogenase (NADP+) / methenyltetrahydrofolate cyclohydrolase: BG910_03600.
5,10-Methenyltetrahydrofolate => 5,10-Methylenetetrahydrofolate. 5,10-Methylenetetrahydrofolate + NADP+ <=> 5,10-Methenyltetrahydrofolate + NADPH (R01220, EC 1.5.1.5). Catalysed by methylenetetrahydrofolate dehydrogenase (NADP+) / methenyltetrahydrofolate cyclohydrolase: BG910_03600.
5,10-Methylenetetrahydrofolate => 5-Methyltetrahydrofolate. 5-Methyltetrahydrofolate + NAD+ <=> 5,10-Methylenetetrahydrofolate + NADH + H+ (R07168, EC 1.5.1.54). Catalysed by methylenetetrahydrofolate reductase (NADH): metF (BG910_02435).

Modules complete in this genome:
Phosphate acetyltransferase-acetate kinase pathway, acetyl-CoA => acetate (M00579)
